Vitamins and Cofactor Biosynthesis in Chryseobacterium piperi CTM
Subsystem of EMBL GEMs Chryseobacterium piperi CTM, a genome-scale metabolic model of Chryseobacterium piperi CTM. It holds 6 reactions and 4 genes.
The model file names no subsystems; reactions are grouped by the subsystem or pathway that their identifiers have in BiGG, VMH, KEGG or MetaCyc, so a group may be only a fragment of its pathway.

1. Acyl Carrier Protein Synthase (ACPS), EC 3.6.1.-
   CoA + H2O → 2 H+ + Pantetheine 4'-phosphate + Adenosine 3',5'-bisphosphate  (cytosol)
   Genes: WP_034686768.1

2. Oxygen Independent coproporphyrinogen-III oxidase (CPPPGOAN2)
   2 S-Adenosyl-L-methionine + Coproporphyrinogen III + 2 NADPH + 2 Ferredoxin (oxidized form 4:2) → 2 CO2 + 2 5'-Deoxyadenosine + 2 H+ + 2 L-Methionine + 2 NADP+ + Protoporphyrinogen IX + 2 Ferredoxin (reduced form 4:2)  (cytosol)
   Genes: WP_084675677.1

3. Hydroxymethylpyrimidine kinase (CTP) (HMPK2)
   4-Amino-5-hydroxymethyl-2-methylpyrimidine + CTP → 4-Amino-2-methyl-5-phosphomethylpyrimidine + CDP + H+  (cytosol)
   Genes: WP_034686377.1

4. Hydroxymethylpyrimidine kinase (UTP) (HMPK3)
   4-Amino-5-hydroxymethyl-2-methylpyrimidine + UTP → 4-Amino-2-methyl-5-phosphomethylpyrimidine + H+ + UDP  (cytosol)
   Genes: WP_034686377.1

5. Hydroxymethylpyrimidine kinase (GTP) (HMPK4)
   4-Amino-5-hydroxymethyl-2-methylpyrimidine + GTP → 4-Amino-2-methyl-5-phosphomethylpyrimidine + GDP + H+  (cytosol)
   Genes: WP_034686377.1

6. Phosphopantothenate-cysteine ligase (PPNCL), EC 6.3.2.5
   D-4'-Phosphopantothenate + CTP + L-Cysteine → N-((R)-4-Phosphopantothenoyl)-L-cysteine + CDP + H+ + Phosphate  (cytosol)
   Genes: WP_034681465.1

Genes: WP_034686768.1, WP_084675677.1, WP_034686377.1, WP_034681465.1